UMP biosynthesis I

Organism: Manihot esculenta
Source: CassavaCyc enzyme list, placed on PMN pathways by enzyme name (computationally predicted pathway/genome database)

Steps:
1. 2 ATP + L-glutamine + hydrogen carbonate + H2O => L-glutamate + carbamoyl phosphate + 2 ADP + phosphate + 2 H+ (EC 6.3.5.5; CARBPSYN-RXN)
   enzyme: carbamoyl phosphate synthetase, encoded by Manes.13G086500, Manes.04G025400
2. L-aspartate + carbamoyl phosphate => H+ + N-carbamoyl-L-aspartate + phosphate (EC 2.1.3.2; ASPCARBTRANS-RXN)
   enzyme: aspartate carbamoyltransferase, encoded by Manes.15G067500
3. H+ + N-carbamoyl-L-aspartate => (S)-dihydroorotate + H2O (EC 3.5.2.3; DIHYDROOROT-RXN)
   enzyme: dihydroorotase, encoded by Manes.02G045100
4. an electron-transfer quinone + (S)-dihydroorotate [in] => an electron-transfer quinol + orotate [in] (EC 1.3.5.2; DIHYDROOROTATE-DEHYDROGENASE-RXN; location: inner membrane (sensu Gram-negative Bacteria))
   enzyme: dihydroorotate dehydrogenase, encoded by Manes.15G107800
5. 5-phospho-α-D-ribose 1-diphosphate + orotate => orotidine 5'-phosphate + diphosphate (EC 2.4.2.10; OROPRIBTRANS-RXN)
   enzyme: orotate phosphoribosyltransferase, encoded by Manes.11G004200
6. orotidine 5'-phosphate + H+ => UMP + CO2 (EC 4.1.1.23; OROTPDECARB-RXN)
   enzyme: orotidine-5'-phosphate decarboxylase, encoded by Manes.11G004200

Genes (6): Manes.13G086500, Manes.04G025400, Manes.15G067500, Manes.02G045100, Manes.15G107800, Manes.11G004200

Identifier: PWY-5686
Synonyms: uridine-5'-phosphate biosynthesis I; de novo biosynthesis of uridine-5'-phosphate I; de novo biosynthesis of uridine-5'-monophosphate I
Pathway class: UMP Biosynthesis
Part of: superpathway of pyrimidine deoxyribonucleotides de novo biosynthesis; superpathway of pyrimidine ribonucleotides de novo biosynthesis
Linked pathways: UMP -> UTP and CTP de novo biosynthesis; L-aspartate -> L-aspartate biosynthesis; L-glutamine -> L-glutamine biosynthesis I
Evidence in the reference record: experimental

Summary (from the reference record of this pathway):
General background: Besides purines (see superpathway of purine nucleotides de novo biosynthesis I) pyrimidines represent the other class of nucleotides found in all living organisms. Pyrimidines belong to the most important cellular components involved in growth, development and reproduction of plants as well as a large number of essential metabolic progressions such as interconversions from sugar to polysaccharides to glycoproteins and phospholipids [PMID 12369616] [PMID 14977572] [PMID 16024685] [PMID 16669783]. The de novo biosynthesis of pyrimidine nucleotide (this pathway) appears to be one of the most ancient biochemical pathways as it is evolutionary conserved in all species. Although the enzymatic steps in this pathway are conserved throughout all living beings some differences in the enzymes are perceptible between plants and other organisms. While in plants the first three steps are catalyzed by three different proteins such as in bacteria mammals proceed via one multifunctional protein, i.e. CAD (Carbamoylphosphate/synthase-Aspartate/transcarbamoylase-Dihydroorotase) [PMID 8619816]. But then, the last two steps of the pathway are carried out by a bi-functional enzyme in plants and mammals (UMP synthetase) [PMID 2876681] [PMID 9490773] whereas bacteria express two separate proteins for that purpose. Insofar, the plant pathway in terms of enzymes resembles a chimera between prokaryotes and other eukaryotic organisms. All the enzymatic steps but one takes place in the chloroplast [PMID 16664505]. The one exception is the reaction catalyzed by dihydroorotate dehydrogenase, forming orotate (OA) from dihydroorotate (DHO) that has been found to occur in the mitochondria. Therefore the de novo pyrimidine biosynthesis pathway is distributed between two different subcellular locations implying the involvement of transporters. These transporters have to organize the transport of DHO into and OR out of the mitochondria to provide the UMP synthase with the substrate for the final reaction that forms UMP. So far, none of those transporters have been identified yet but recent research concerning a large family of nucleoside transporters in Arabidopsis thaliana indicate that some of them may be functional complementary to transporters involved in yeast pyrimidine metabolism such as the yeast uracil permease [PMID 12810710]. About the pathway: The de novo pyrimidine nucleotide biosynthetic pathway comprises of six enzymatic steps converting carbamoyl phosphate (CP), aspartate and 5-phosphoribosyl-1-pyrophosphate (PRPP) to the first pyrimidin, i.e. uridine-5'-monophosphate (UMP). The first enzyme, carbamoylphosphate synthase (CPSase) forms carbamoyl-phosphate which is not only an intermediate of pyrimidine synthesis but also a precursor for arginine biosynthesis I (via L-ornithine). The CPAse in plants consists of two subunits which are encoded by different genes. The small subunit (CarA - At3g27740) of CPAse exhibits glutamine amidotransferase activity (EC 6.3.5.5) whereas the large subunit (CarB - At1g29900) catalyzes the CPAse reaction (see ammonium + CO2 + 2 ATP + H2O → carbamoyl-phosphate + 2 ADP + phosphate + 3 H+) and is discussed as having regulatory properties. However, the enzyme has not yet been isolated and functionally characterized in Arabidosis. The next step catalyzed by aspartate transcarbamoylase (ATCase) condensates CP with aspartate and forms carbamoylaspartate (CA) [PMID 8041358] which is cyclizised in the following reaction top form the pyrimidine ring in dihydroorotate. The cDNA of Arabidopsis thaliana encoding for the corresponding enzyme, i.e. dihydroorotase has been isolated but remains to be characterized. The dihydroorotic dehydrogenase, the enzyme oxidizing dihydroorotate to yield orotate has been identified in Arabidopsis by functional complementation of auxotrophic yeast mutants [PMID 1303803] and its purified form shown to be structurally and biochemically different from the corresponding animal enzyme [PMID 12372626]. The final two steps, the condensation of orotate with PRPP forming orotidine 5'-monophosphate (OMP) followed by the decarboylation or OMP to finally form UMP is carried out by the bi-functional UMP synthase. The gene encoding this enzyme merges orotate phosphoribosyltransferase activity (5'-domain) and orotidylate decarboxylase acitivity (3'-domain) which has been shown by functional complementation in yeast mutants deficient in either one of those activities [PMID 8041358]. This step is considered as the rate-limiting step of the overall de novo biosynthesis of pyrimidine nucleotides [PMID 9490773].
